EMBL GEMs Ornithinimicrobium pekingense DSM 21552: Other Amino Acid Metabolism
Organism: Ornithinimicrobium pekingense DSM 21552
3 reactions and 2 genes.
The model file names no subsystems; reactions are grouped by the subsystem or pathway that their identifiers have in BiGG, VMH, KEGG or MetaCyc, so a group may be only a fragment of its pathway.

reaction | equation | compartment | EC | gene rule | PMID
Choline dehydrogenase | Choline + NAD+ -> Betaine aldehyde + H+ + NADH | cytosol | 1.1.1.1 | - | -
D amino acid oxidase | D-Alanine + H2O + O2 -> Hydrogen peroxide + Ammonium + Pyruvate | cytosol | 1.4.3.3 | WP_022921353.1 | -
G glutamyltransferase | L-Alanine + Reduced glutathione -> Cys-Gly + 5 L Glutamyl L alanine | cytosol | 2.3.2.2 | WP_022921240.1 | -